UDP-alpha-D-glucuronate biosynthesis in Nostoc minutum NIES-26

Class: Nucleotide-sugar biosynthesis. Proteins placed by automatic annotation (unreviewed entries).

Sub-pathway: UDP-alpha-D-glucuronate from UDP-alpha-D-glucose
Step 1 of 1: UDP-glucose 6-dehydrogenase (EC 1.1.1.22). Genes: A6770_10655 (A0A367RUG6)
  UDP-alpha-D-glucose + 2 NAD(+) + H2O = UDP-alpha-D-glucuronate + 2 NADH + 3 H(+) [RHEA:23596]
